L-serine biosynthesis I

Organism: Ananas comosus
Source: PineappleCyc enzyme list, placed on PMN pathways by enzyme name (computationally predicted pathway/genome database)

Identifier: SERSYN-PWY
Pathway class: L-serine Biosynthesis
Linked pathways: 3-phospho-D-glycerate -> glycolysis I (from glucose 6-phosphate); L-serine -> L-tryptophan biosynthesis -> glycine biosynthesis I -> L-cysteine biosynthesis I; 3-phospho-D-glycerate -> Glycolysis
Evidence in the reference record: experimental

Summary (from the reference record of this pathway):
Serine biosynthesis in plants proceeds by two pathways, the so called phosphorylated pathway and the glycolate pathway. In the phosphorylated pathway (depicted here), serine is derived from 3-phosphoglycerate, an intermediate of glycolysis. This pathway also operates in bacteria, yeast, and animals. In the glycolate pathway, which is part of photorespiration (photorespiration), serine is derived from glycolate via glycine. The glycolate pathway dominates in the photosynthetic tissues. Most of the serine produced in this pathway continues with the photorespiration pathway and is returned to Calvin cycle via hydroxypyruvate and glycerate. The phosphorylated pathway is thought to contribute to serine biosynthesis in the dark and in non-photosynthetic tissues. Genes of the phosphorylated pathway are upregulated by high salinity, flood and cold. It indicates that the phosphorylated pathway is also important in supplying serine under environmental stresses.

Steps:
1. 3-phospho-D-glycerate + NAD+ <=> H+ + 3-phosphooxypyruvate + NADH (EC 1.1.1.95; PGLYCDEHYDROG-RXN)
   enzyme: D-3-phosphoglycerate dehydrogenase, encoded by Aco018032, Aco008249, Aco011475
2. L-glutamate + 3-phosphooxypyruvate <=> O-phospho-L-serine + 2-oxoglutarate (EC 2.6.1.52; PSERTRANSAM-RXN)
   no enzyme is linked to this step in the database
3. O-phospho-L-serine + H2O => L-serine + phosphate (EC 3.1.3.3; RXN0-5114; location: periplasm (sensu Gram-negative Bacteria), cytosol)
   no enzyme is linked to this step in the database

Genes (3): Aco018032, Aco008249, Aco011475
